# Phenylalanine metabolism - Clostridium acetobutylicum EA 2018
KEGG pathway cay00360
Organism: Clostridium acetobutylicum EA 2018 (Prokaryotes > Bacteria > Clostridia > Clostridium)
Genes are placed on KEGG's reference pathway by orthology. The organism may not use every step.
Class: Metabolism > Amino acid metabolism

Reactions:
* (3S)-3-Hydroxyadipyl-CoA => 3-Oxoadipyl-CoA. (3S)-3-Hydroxyadipyl-CoA + NAD+ <=> 3-Oxoadipyl-CoA + NADH + H+ (R06941, EC 1.1.1.157). Catalysed by 3-hydroxybutyryl-CoA dehydrogenase: hbd (CEA_G2716).
* trans-Cinnamate => Phenylpropanoate. Phenylpropanoate + NAD+ <=> trans-Cinnamate + NADH + H+ (R02252, EC 1.3.1.31). Catalysed by 2-enoate reductase: CEA_G3374.
* Phenylpyruvate <=> L-Phenylalanine. L-Phenylalanine + 2-Oxoglutarate <=> Phenylpyruvate + L-Glutamate (R00694, EC 2.6.1.1, 2.6.1.9). Catalysed by aspartate aminotransferase: CEA_G1012, aspB (CEA_G1832); histidinol-phosphate aminotransferase: CEA_G3037; aspartate aminotransferase: CEA_G2840.
* D-Phenylalanine <=> Phenylpyruvate. D-Phenylalanine + 2-Oxoglutarate <=> Phenylpyruvate + D-Glutamate (R01582, EC 2.6.1.21). Catalysed by D-alanine transaminase: CEA_G0803.
